Arginine biosynthesis - Deinococcus gobiensis
KEGG pathway dgo00220
Organism: Deinococcus gobiensis (Prokaryotes > Bacteria > Deinococcota > Deinococcus)
The steps and any description are KEGG's general ones. This genome's genes are matched to them by orthology.
Class: Metabolism > Amino acid metabolism

Arginine biosynthesis, ornithine => arginine (module M00844, complete in this genome)
(1) Carbamoyl phosphate + L-Ornithine => L-Citrulline. Carbamoyl phosphate + L-Ornithine <=> Orthophosphate + L-Citrulline (R01398, EC 2.1.3.3). Catalysed by ornithine carbamoyltransferase: DGo_CA0278.
(2) L-Citrulline + L-Aspartate => N-(L-Arginino)succinate. ATP + L-Citrulline + L-Aspartate <=> AMP + Diphosphate + N-(L-Arginino)succinate (R01954, EC 6.3.4.5). Catalysed by argininosuccinate synthase: DGo_CA0387.
(3) N-(L-Arginino)succinate => L-Arginine + Fumarate. N-(L-Arginino)succinate <=> Fumarate + L-Arginine (R01086, EC 4.3.2.1). Catalysed by argininosuccinate lyase: DGo_CA0392.

Ornithine-ammonia cycle (module M00978, partly present)
(1) Ammonia => L-Glutamine. ATP + L-Glutamate + Ammonia <=> ADP + Orthophosphate + L-Glutamine (R00253, EC 6.3.1.2). Catalysed by glutamine synthetase: DGo_CA1035, DGo_CA1036.
(2) L-Glutamine => Carbamoyl phosphate. 2 ATP + L-Glutamine + HCO3- + H2O <=> 2 ADP + Orthophosphate + L-Glutamate + Carbamoyl phosphate (R00575, EC 6.3.5.5). Catalysed by carbamoyl-phosphate synthase large subunit: carB (DGo_CA0382); carbamoyl-phosphate synthase small subunit: carA (DGo_CA0398).
(3) Carbamoyl phosphate => L-Citrulline. Reaction R01398 (DGo_CA0278), as in step 1 of module M00844.
(4) L-Citrulline => N-(L-Arginino)succinate. Reaction R01954 (DGo_CA0387), as in step 2 of module M00844.
(5) N-(L-Arginino)succinate => L-Arginine. Reaction R01086 (DGo_CA0392), as in step 3 of module M00844.
(6) L-Arginine => CO2 + Ammonia. Reaction R13308. No gene is listed for this step.

Ornithine biosynthesis, glutamate => ornithine (module M00028, partly present)
(1) L-Glutamate => N-Acetyl-L-glutamate. Acetyl-CoA + L-Glutamate <=> CoA + N-Acetyl-L-glutamate (R00259, EC 2.3.1.1). Catalysed by amino-acid N-acetyltransferase: DGo_CA0396, DGo_PB0048; glutamate N-acetyltransferase / amino-acid N-acetyltransferase: argJ (DGo_CA1334).
(2) N-Acetyl-L-glutamate => N-Acetyl-L-glutamate 5-phosphate. ATP + N-Acetyl-L-glutamate <=> ADP + N-Acetyl-L-glutamate 5-phosphate (R02649, EC 2.7.2.8). Catalysed by acetylglutamate kinase: argB (DGo_CA0143).
(3) N-Acetyl-L-glutamate 5-phosphate => N-Acetyl-L-glutamate 5-semialdehyde. N-Acetyl-L-glutamate 5-semialdehyde + Orthophosphate + NADP+ <=> N-Acetyl-L-glutamate 5-phosphate + NADPH + H+ (R03443, EC 1.2.1.38). Catalysed by N-acetyl-gamma-glutamyl-phosphate reductase: clpP (DGo_CA0282).
(4) N-Acetyl-L-glutamate 5-semialdehyde => N-Acetylornithine. Reaction R02283. No gene is listed for this step.
(5) N-Acetylornithine <=> L-Ornithine. N-Acetylornithine + L-Glutamate <=> L-Ornithine + N-Acetyl-L-glutamate (R02282, EC 2.3.1.35). Catalysed by glutamate N-acetyltransferase / amino-acid N-acetyltransferase: argJ.

Ornithine biosynthesis, mediated by LysW, glutamate => ornithine (module M00763, partly present)
(1) L-Glutamate => LysW-L-glutamate. Reaction R10929. No gene is listed for this step.
(2) LysW-L-glutamate => LysW-L-glutamyl 5-phosphate. LysW-L-glutamate + ATP <=> LysW-L-glutamyl 5-phosphate + ADP (R10930, EC 2.7.2.19). Catalysed by [amino group carrier protein]-L-2-aminoadipate/L-glutamate 6-kinase: DGo_CA1379.
(3) LysW-L-glutamyl 5-phosphate => LysW-L-glutamate 5-semialdehyde. LysW-L-glutamyl 5-phosphate + NADPH + H+ <=> LysW-L-glutamate 5-semialdehyde + NADP+ + Orthophosphate (R10931, EC 1.2.1.106). Catalysed by [amino group carrier protein]-6-phospho-L-2-aminoadipate/5-phospho-L-glutamate reductase: argC (DGo_CA1602).
(4) LysW-L-glutamate 5-semialdehyde => LysW-L-ornithine. LysW-L-glutamate 5-semialdehyde + L-Glutamate <=> LysW-L-ornithine + 2-Oxoglutarate (R10932, EC 2.6.1.-). Catalysed by [amino-group carrier protein]-gamma-(L-lysyl/L-ornithyl)-L-glutamate aminotransferase: DGo_CA1721.
(5) LysW-L-ornithine => L-Ornithine. LysW-L-ornithine + H2O <=> L-Ornithine + alpha-Aminoadipate carrier protein LysW (R10933, EC 3.5.1.132). Catalysed by [amino group carrier protein]-lysine/ornithine hydrolase: DGo_CA0925.

Further reactions
  L-Arginine => L-Ornithine + Urea. L-Arginine + H2O <=> L-Ornithine + Urea (R00551, EC 3.5.3.1). Catalysed by arginase: DGo_CA0855.
  L-Glutamate <=> Ammonia. L-Glutamate + NAD+ + H2O <=> 2-Oxoglutarate + Ammonia + NADH + H+ (R00243, EC 1.4.1.3). Catalysed by glutamate dehydrogenase (NAD(P)+): gdhA (DGo_CA2093), DGo_CA2094.
  L-Glutamate <=> Ammonia. L-Glutamate + NADP+ + H2O <=> 2-Oxoglutarate + Ammonia + NADPH + H+ (R00248, EC 1.4.1.3). Catalysed by glutamate dehydrogenase (NAD(P)+): gdhA, DGo_CA2094.
  L-Arginine <=> L-Citrulline. 2 L-Arginine + 3 Reduced flavodoxin + 4 Oxygen <=> 2 L-Citrulline + 2 Nitric oxide + 3 Oxidized flavodoxin + 4 H2O (R11711, EC 1.14.14.47). Catalysed by nitric-oxide synthase, bacterial: nos (DGo_CA2502).
  L-Glutamine => Ammonia. L-Glutamine + H2O <=> L-Glutamate + Ammonia (R00256, EC 3.5.1.2, 6.3.5.5). Catalysed by carbamoyl-phosphate synthase large subunit: carB; carbamoyl-phosphate synthase small subunit: carA; phosphoribosylformylglycinamidine synthase subunit PurQ / glutaminase: purQ (DGo_CA2862).
  Urea => Ammonia + HCO3-. Urea + 2 H2O <=> HCO3- + 2 Ammonia (R13420, EC 3.5.1.5). Catalysed by urease subunit alpha: ureC (DGo_CA0759); urease subunit gamma/beta: ureAB (DGo_CA0760).
  2-Oxoglutarate => L-Glutamate. L-Aspartate + 2-Oxoglutarate <=> Oxaloacetate + L-Glutamate (R00355, EC 2.6.1.1). Catalysed by aspartate aminotransferase: DGo_CA0840.

Other genes on the map
  DGo_CA1537: Lysine biosynthesis protein LysW [K05826]

Modules complete in this genome
  Arginine biosynthesis, ornithine => arginine (M00844)
